Molybdopterin biosynthesis in Roseivivax marinus

Class: Cofactor biosynthesis. Proteins placed by automatic annotation (unreviewed entries).

Member: molybdopterin synthase (EC 2.8.1.12). Genes: ATO8_13822 (W4HID8)
  2 [molybdopterin-synthase sulfur-carrier protein]-C-terminal-Gly-aminoethanethioate + cyclic pyranopterin phosphate + H2O = molybdopterin + 2 [molybdopterin-synthase sulfur-carrier protein]-C-terminal Gly-Gly + 2 H(+) [RHEA:26333]
Member: molybdopterin molybdotransferase (EC 2.10.1.1). Genes: ATO8_06411 (W4HNE4), ATO8_01985 (W4HQD0)
  adenylyl-molybdopterin + molybdate = Mo-molybdopterin + AMP + H(+) [RHEA:35047]
Member: GTP 3',8-cyclase (EC 4.1.99.22). Genes: moaA (ATO8_15963, W4HH76)
  GTP + AH2 + S-adenosyl-L-methionine = (8S)-3',8-cyclo-7,8-dihydroguanosine 5'-triphosphate + 5'-deoxyadenosine + L-methionine + A + H(+) [RHEA:49576]
Member: cyclic pyranopterin monophosphate synthase (EC 4.6.1.17). Genes: moaC (ATO8_01980, W4HPE5)
  (8S)-3',8-cyclo-7,8-dihydroguanosine 5'-triphosphate = cyclic pyranopterin phosphate + diphosphate [RHEA:49580]
Other members. Genes: ATO8_11059 (W4HII5), ATO8_03241 (W4HMB5)
